A KEGG organism pathway
Organism: Empedobacter haloabium (Prokaryotes > Bacteria > Betaproteobacteria > unclassified Telluria group)
Genes are placed on KEGG's reference pathway by orthology. The organism may not use every step.

Reaction sequence 1:
1. Hydroxyproline <=> cis-4-Hydroxy-D-proline (R03296, EC 5.1.1.8). Catalysed by 4-hydroxyproline epimerase: E7V67_004890.
2. cis-4-Hydroxy-D-proline => 1-Pyrroline-4-hydroxy-2-carboxylate. cis-4-Hydroxy-D-proline + Acceptor <=> 1-Pyrroline-4-hydroxy-2-carboxylate + Reduced acceptor (R11428, EC 1.5.99.-). Catalysed by D-hydroxyproline dehydrogenase subunit beta: E7V67_004875; D-hydroxyproline dehydrogenase subunit alpha: E7V67_004865; D-hydroxyproline dehydrogenase subunit gamma: E7V67_004870.
3. 1-Pyrroline-4-hydroxy-2-carboxylate => 2,5-Dioxopentanoate. 1-Pyrroline-4-hydroxy-2-carboxylate + H2O <=> 2,5-Dioxopentanoate + Ammonia (R02280, EC 3.5.4.22). Catalysed by 1-pyrroline-4-hydroxy-2-carboxylate deaminase: E7V67_004880.
4. 2,5-Dioxopentanoate => 2-Oxoglutarate. 2,5-Dioxopentanoate + NADP+ + H2O <=> 2-Oxoglutarate + NADPH + H+ (R00264, EC 1.2.1.26). Catalysed by 2,5-dioxopentanoate dehydrogenase: E7V67_001875, E7V67_016825, E7V67_017325.

Further reactions:
- D-Arginine => 5-Guanidino-2-oxopentanoate. D-Arginine + Acceptor + H2O <=> 5-Guanidino-2-oxopentanoate + Ammonia + Reduced acceptor (R11018, EC 1.4.99.6). Catalysed by D-arginine dehydrogenase: E7V67_015005.
- L-Arginine <=> D-Arginine (R00567, EC 5.1.1.10). Catalysed by amino-acid racemase: E7V67_007035, E7V67_020290.
- L-Alanine <=> D-Alanine (R00401, EC 5.1.1.1). Catalysed by alanine racemase: alr (E7V67_009150).
- D-Alanine => D-Alanyl-D-alanine. ATP + 2 D-Alanine <=> ADP + Orthophosphate + D-Alanyl-D-alanine (R01150, EC 6.3.2.4). Catalysed by D-alanine-D-alanine ligase: E7V67_004165.
- L-Glutamine <=> D-Glutamine (R00579, EC 5.1.1.10). Catalysed by amino-acid racemase: E7V67_007035, E7V67_020290.
- D-Glutamate => UDP-N-acetylmuramoyl-L-alanyl-D-glutamate. ATP + UDP-N-acetylmuramoyl-L-alanine + D-Glutamate <=> ADP + Orthophosphate + UDP-N-acetylmuramoyl-L-alanyl-D-glutamate (R02783, EC 6.3.2.9). Catalysed by UDP-N-acetylmuramoylalanine--D-glutamate ligase: murD (E7V67_004145).
- L-Glutamate <=> D-Glutamate (R00260, EC 5.1.1.3). Catalysed by glutamate racemase: murI (E7V67_005420).
- L-Serine <=> D-Serine (R00589, EC 5.1.1.10). Catalysed by amino-acid racemase: E7V67_007035, E7V67_020290.
- L-Ornithine <=> D-Ornithine (R00672, EC 5.1.1.10). Catalysed by amino-acid racemase: E7V67_007035, E7V67_020290.
- D-Phenylalanine => Phenylpyruvate. D-Phenylalanine + H2O + Quinone <=> Phenylpyruvate + Ammonia + Hydroquinone (R01374, EC 1.4.5.1). Catalysed by D-amino-acid dehydrogenase: E7V67_010460, E7V67_020350, E7V67_026565.
- L-Cysteine <=> D-Cysteine (R00903, EC 5.1.1.10). Catalysed by amino-acid racemase: E7V67_007035, E7V67_020290.
- LL-2,6-Diaminoheptanedioate <=> meso-2,6-Diaminoheptanedioate (R02735, EC 5.1.1.7). Catalysed by diaminopimelate epimerase: dapF (E7V67_024930).
- meso-2,6-Diaminoheptanedioate => L-Lysine. meso-2,6-Diaminoheptanedioate <=> L-Lysine + CO2 (R00451, EC 4.1.1.20). Catalysed by diaminopimelate decarboxylase: E7V67_014895, lysA (E7V67_024235), E7V67_028080.
- L-Lysine <=> D-Lysine (R00460, EC 5.1.1.10). Catalysed by amino-acid racemase: E7V67_007035, E7V67_020290.

Compounds on the reference map, across all species:
Pyruvate; L-Glutamate; 2-Oxoglutarate; Oxaloacetate; Glycine; L-Alanine; L-Lysine; L-Aspartate; L-Arginine; L-Glutamine; L-Serine; L-Methionine; L-Ornithine; L-Phenylalanine; Acetaldehyde; L-Cysteine; D-Alanine; Putrescine; L-Histidine; L-Proline; Phenylpyruvate; L-Threonine; D-Glutamate; D-Aspartate; 5-Aminopentanoate; 2,5-Dioxopentanoate; D-Ornithine; N-Acetyl-L-glutamate; LL-2,6-Diaminoheptanedioate; meso-2,6-Diaminoheptanedioate; UDP-N-acetylmuramoyl-L-alanyl-D-glutamate; D-Lysine; D-Serine; D-Proline; D-Arginine; D-Cysteine; D-Glutamine; D-Threonine; D-Methionine; D-Alanyl-D-alanine; 5-Amino-2-oxopentanoic acid; Hydroxyproline; 4-Methylthio-2-oxobutanoic acid; Bacitracin; Cadaverine; D-Lombricine; 5-Oxo-D-proline; D-Phenylalanine; N-Phospho-D-lombricine; 6-Amino-2-oxohexanoate; 2-Amino-4-oxopentanoic acid; cis-4-Hydroxy-D-proline; 1-Pyrroline-2-carboxylate; 5-Guanidino-2-oxopentanoate; 5-D-Glutamyl-D-glutamyl-peptide; (2R,4S)-2,4-Diaminopentanoate; O-D-Alanyl-poly(ribitol phosphate); 1-Pyrroline-4-hydroxy-2-carboxylate; D-Alanyl-alanyl-poly(glycerolphosphate); (2R,5S)-2,5-Diaminohexanoate; N-Acetyl-D-phenylalanine; 2-Amino-5-oxohexanoate; Linatine; 2-Oxo-4-hydroxy-5-aminovalerate; Pyrrole-2-carboxylate; D-Histidine; Staphylopine; (2S)-2-Amino-4-{[(1R)-1-carboxy-2-(1H-imidazol-4-yl)ethyl]amino}butanoate; N-Acetyl-D-glutamate

Name of this pathway: D-Amino acid metabolism - Empedobacter haloabium
KEGG pathway ehb00470
Class: Metabolism > Metabolism of other amino acids

Modules complete in this genome:
- Hydroxyproline degradation, trans-4-hydroxy-L-proline => 2-oxoglutarate (M00948)

Related pathways:
- Glycolysis / Gluconeogenesis; Citrate cycle (TCA cycle); Alanine, aspartate and glutamate metabolism; Glycine, serine and threonine metabolism; Cysteine and methionine metabolism; Lysine biosynthesis; Lysine degradation; Arginine and proline metabolism; Histidine metabolism; Phenylalanine metabolism; Peptidoglycan biosynthesis; Pyruvate metabolism
